Monobactam biosynthesis - Saccharomyces eubayanus
KEGG pathway seub00261
Organism: Saccharomyces eubayanus (Eukaryotes > Fungi > Ascomycetes > Saccharomycetes)
Derived from the reference map by orthology, which does not show that the pathway is active here.
Class: Metabolism > Biosynthesis of other secondary metabolites

Reactions
* L-Aspartate => 4-Phospho-L-aspartate. ATP + L-Aspartate <=> ADP + 4-Phospho-L-aspartate (R00480, EC 2.7.2.4). Catalysed by aspartate kinase: DI49_1454.
* Sulfate => Adenylyl sulfate. ATP + Sulfate <=> Diphosphate + Adenylyl sulfate (R00529, EC 2.7.7.4). Catalysed by sulfate adenylyltransferase: DI49_3026.

Other genes on the map
* DI49_0346: HOM2-like protein [K00133; EC 1.2.1.11]
